# Protein modification > targeting peptide maturation > endomembrane system > gamma secretase complex

Organism: Solanum tuberosum
Source: MapMan bin assignment (PLAZA 5.0)

Protein modification > targeting peptide maturation > endomembrane system > gamma secretase complex > catalytic component PS (2):
- LOC102590742 (presenilin-like protein At2g29900)
- LOC102605567 (presenilin-like protein At1g08700)

Protein modification > targeting peptide maturation > endomembrane system > gamma secretase complex > component NCT (1):
- PGSC0003DMG400013310

Protein modification > targeting peptide maturation > endomembrane system > gamma secretase complex > component PEN2 (1):
LOC102597383

Protein modification > targeting peptide maturation > endomembrane system > gamma secretase complex > component APH1 (1):
- LOC102593469 (gamma-secretase subunit APH1-like)

Identifier: 18.11.1.5
Parent bin: Protein modification > targeting peptide maturation > endomembrane system
Child terms with annotated genes: Protein modification > targeting peptide maturation > endomembrane system > gamma secretase complex > catalytic component PS (2); Protein modification > targeting peptide maturation > endomembrane system > gamma secretase complex > component NCT (1); Protein modification > targeting peptide maturation > endomembrane system > gamma secretase complex > component PEN2 (1); Protein modification > targeting peptide maturation > endomembrane system > gamma secretase complex > component APH1 (1)
